Glycerophospholipid metabolism in Anaerococcus mediterraneensis Marseille P2765
Subsystem of EMBL GEMs Anaerococcus mediterraneensis Marseille P2765, a genome-scale metabolic model of Anaerococcus mediterraneensis Marseille P2765. It holds 69 reactions and 10 genes.
The model file names no subsystems; reactions are grouped by the subsystem or pathway that their identifiers have in BiGG, VMH, KEGG or MetaCyc, so a group may be only a fragment of its pathway.

1. 2-acyl-glycerophospho-ethanolamine acyltransferase (n-C12:0) (2AGPEAT120)
   2-Acyl-sn-glycero-3-phosphoethanolamine (n-C12:0) + ATP + Dodecanoate (n-C12:0) => AMP + Phosphatidylethanolamine (didodecanoyl, n-C12:0) + Diphosphate  (cytosol)

2. 2-acyl-glycerophospho-ethanolamine acyltransferase (n-C14:0) (2AGPEAT140)
   2-Acyl-sn-glycero-3-phosphoethanolamine (n-C14:0) + ATP + Tetradecanoate (n-C14:0) => AMP + Phosphatidylethanolamine (ditetradecanoyl, n-C14:0) + Diphosphate  (cytosol)

3. 2-acyl-glycerophospho-ethanolamine acyltransferase (n-C14:1) (2AGPEAT141)
   2-Acyl-sn-glycero-3-phosphoethanolamine (n-C14:1) + ATP + Tetradecenoate (n-C14:1) => AMP + Phosphatidylethanolamine (ditetradec-7-enoyl, n-C14:1) + Diphosphate  (cytosol)

4. 2-acyl-glycerophospho-ethanolamine acyltransferase (n-C16:0) (2AGPEAT160), EC 2.3.1.40
   2-Acyl-sn-glycero-3-phosphoethanolamine (n-C16:0) + ATP + Hexadecanoate (n-C16:0) => AMP + Phosphatidylethanolamine (dihexadecanoyl, n-C16:0) + Diphosphate  (cytosol)

5. 2-acyl-glycerophospho-ethanolamine acyltransferase (n-C16:1) (2AGPEAT161)
   2-Acyl-sn-glycero-3-phosphoethanolamine (n-C16:1) + ATP + Hexadecenoate (n-C16:1) => AMP + Phosphatidylethanolamine (dihexadec-9enoyl, n-C16:1) + Diphosphate  (cytosol)

6. 2-acyl-glycerophospho-ethanolamine acyltransferase (n-C18:1) (2AGPEAT181)
   2-Acyl-sn-glycero-3-phosphoethanolamine (n-C18:1) + ATP + Octadecenoate (n-C18:1) => AMP + Phosphatidylethanolamine (dioctadec-11-enoyl, n-C18:1) + Diphosphate  (cytosol)

7. Diacylglycerol kinase (n-C12:0) (DAGK120)
   1,2-Diacyl-sn-glycerol (didodecanoyl, n-C12:0) + ATP => ADP + H+ + 1,2-didodecanoyl-sn-glycerol 3-phosphate  (cytosol)
   Genes: WP_072536913.1

8. CDP-diacylglycerol synthetase (n-C12:0) (DASYN120), EC 2.7.7.41
   CTP + H+ + 1,2-didodecanoyl-sn-glycerol 3-phosphate => CDP-1,2-didodecanoylglycerol + Diphosphate  (cytosol)
   Genes: WP_072537771.1 or WP_072537785.1

9. Phosphatidylglycerol synthase (n-C12:0) (PGSA120), EC 2.7.8.5
   CDP-1,2-didodecanoylglycerol + Glycerol 3-phosphate => CMP + H+ + Phosphatidylglycerophosphate (didodecanoyl, n-C12:0)  (cytosol)
   Genes: WP_072537766.1

10. Phosphatidylglycerol phosphate phosphatase (n-C14:0) (PGPP120), EC 3.1.3.27
   H2O + Phosphatidylglycerophosphate (didodecanoyl, n-C12:0) => Phosphatidylglycerol (didodecanoyl, n-C12:0) + Phosphate  (cytosol)

11. Diacylglycerol kinase (n-C14:0) (DAGK140)
   1,2-Diacyl-sn-glycerol (ditetradecanoyl, n-C14:0) + ATP => ADP + H+ + 1,2-ditetradecanoyl-sn-glycerol 3-phosphate  (cytosol)
   Genes: WP_072536913.1

12. CDP-diacylglycerol synthetase (n-C14:0) (DASYN140), EC 2.7.7.41
   CTP + H+ + 1,2-ditetradecanoyl-sn-glycerol 3-phosphate => CDP-1,2-ditetradecanoylglycerol + Diphosphate  (cytosol)
   Genes: WP_072537771.1 or WP_072537785.1

13. Phosphatidylglycerol synthase (n-C14:0) (PGSA140)
   CDP-1,2-ditetradecanoylglycerol + Glycerol 3-phosphate => CMP + H+ + Phosphatidylglycerophosphate (ditetradecanoyl, n-C14:0)  (cytosol)
   Genes: WP_072537766.1

14. Phosphatidylglycerol phosphate phosphatase (n-C14:0) (PGPP140)
   H2O + Phosphatidylglycerophosphate (ditetradecanoyl, n-C14:0) => Phosphatidylglycerol (ditetradecanoyl, n-C14:0) + Phosphate  (cytosol)

15. Diacylglycerol kinase (n-C16:0) (DAGK160), EC 2.7.1.107
   1,2-Diacyl-sn-glycerol (dihexadecanoyl, n-C16:0) + ATP => ADP + H+ + 1,2-dihexadecanoyl-sn-glycerol 3-phosphate  (cytosol)
   Genes: WP_072536913.1

16. CDP-diacylglycerol synthetase (n-C16:0) (DASYN160), EC 2.7.7.41
   CTP + H+ + 1,2-dihexadecanoyl-sn-glycerol 3-phosphate => CDP-1,2-dihexadecanoylglycerol + Diphosphate  (cytosol)
   Genes: WP_072537771.1 or WP_072537785.1

17. Phosphatidylglycerol synthase (n-C16:0) (PGSA160), EC 2.7.8.5
   CDP-1,2-dihexadecanoylglycerol + Glycerol 3-phosphate => CMP + H+ + Phosphatidylglycerophosphate (dihexadecanoyl, n-C16:0)  (cytosol)
   Genes: WP_072537766.1

18. Phosphatidylglycerol phosphate phosphatase (n-C16:0) (PGPP160), EC 3.1.3.27
   H2O + Phosphatidylglycerophosphate (dihexadecanoyl, n-C16:0) => Phosphatidylglycerol (dihexadecanoyl, n-C16:0) + Phosphate  (cytosol)

19. Diacylglycerol kinase (n-C16:1) (DAGK161)
   1,2-Diacyl-sn-glycerol (dihexadec-9-enoyl, n-C16:1) + ATP => ADP + H+ + 1,2-dihexadec-9-enoyl-sn-glycerol 3-phosphate  (cytosol)
   Genes: WP_072536913.1

20. CDP-diacylglycerol synthetase (n-C16:1) (DASYN161), EC 2.7.7.41
   CTP + H+ + 1,2-dihexadec-9-enoyl-sn-glycerol 3-phosphate => CDP-1,2-dihexadec-9-enoylglycerol + Diphosphate  (cytosol)
   Genes: WP_072537771.1 or WP_072537785.1

21. Phosphatidylglycerol synthase (n-C16:1) (PGSA161), EC 2.7.8.5
   CDP-1,2-dihexadec-9-enoylglycerol + Glycerol 3-phosphate => CMP + H+ + Phosphatidylglycerophosphate (dihexadec-9-enoyl, n-C16:1)  (cytosol)
   Genes: WP_072537766.1

22. Phosphatidylglycerol phosphate phosphatase (n-C16:1) (PGPP161), EC 3.1.3.27
   H2O + Phosphatidylglycerophosphate (dihexadec-9-enoyl, n-C16:1) => Phosphatidylglycerol (dihexadec-9-enoyl, n-C16:1) + Phosphate  (cytosol)

23. Diacylglycerol kinase (n-C18:0) (DAGK180)
   1,2-Diacyl-sn-glycerol (dioctadecanoyl, n-C18:0) + ATP => ADP + H+ + 1,2-dioctadecanoyl-sn-glycerol 3-phosphate  (cytosol)
   Genes: WP_072536913.1

24. CDP-diacylglycerol synthetase (n-C18:0) (DASYN180), EC 2.7.7.41
   CTP + H+ + 1,2-dioctadecanoyl-sn-glycerol 3-phosphate => CDP-1,2-dioctadecanoylglycerol + Diphosphate  (cytosol)
   Genes: WP_072537771.1 or WP_072537785.1

25. Phosphatidylglycerol synthase (n-C18:0) (PGSA180), EC 2.7.8.5
   CDP-1,2-dioctadecanoylglycerol + Glycerol 3-phosphate => CMP + H+ + Phosphatidylglycerophosphate (dioctadecanoyl, n-C18:0)  (cytosol)
   Genes: WP_072537766.1

26. Phosphatidylglycerol phosphate phosphatase (n-C18:0) (PGPP180), EC 3.1.3.27
   H2O + Phosphatidylglycerophosphate (dioctadecanoyl, n-C18:0) => Phosphatidylglycerol (dioctadecanoyl, n-C18:0) + Phosphate  (cytosol)

27. Phosphatidylserine syntase (n-C18:0) (PSSA180), EC 2.7.8.8
   CDP-1,2-dioctadecanoylglycerol + L-Serine => CMP + H+ + Phosphatidylserine (dioctadecanoyl, n-C18:0)  (cytosol)

28. Phosphatidylserine decarboxylase (n-C18:0) (PSD180), EC 4.1.1.65
   H+ + Phosphatidylserine (dioctadecanoyl, n-C18:0) => CO2 + Phosphatidylethanolamine (dioctadecanoyl, n-C18:0)  (cytosol)

29. Diacylglycerol kinase (n-C18:1) (DAGK181)
   1,2-Diacyl-sn-glycerol (dioctadec-11-enoyl, n-C18:1) + ATP => ADP + H+ + 1,2-dioctadec-11-enoyl-sn-glycerol 3-phosphate  (cytosol)
   Genes: WP_072536913.1

30. CDP-diacylglycerol synthetase (n-C18:1) (DASYN181), EC 2.7.7.41
   CTP + H+ + 1,2-dioctadec-11-enoyl-sn-glycerol 3-phosphate => CDP-1,2-dioctadec-11-enoylglycerol + Diphosphate  (cytosol)
   Genes: WP_072537771.1 or WP_072537785.1

31. Phosphatidylglycerol synthase (n-C18:1) (PGSA181), EC 2.7.8.5
   CDP-1,2-dioctadec-11-enoylglycerol + Glycerol 3-phosphate => CMP + H+ + Phosphatidylglycerophosphate (dioctadec-11-enoyl, n-C18:1)  (cytosol)
   Genes: WP_072537766.1

32. Phosphatidylglycerol phosphate phosphatase (n-C18:1) (PGPP181), EC 3.1.3.27
   H2O + Phosphatidylglycerophosphate (dioctadec-11-enoyl, n-C18:1) => Phosphatidylglycerol (dioctadec-11-enoyl, n-C18:1) + Phosphate  (cytosol)

33. Lysophospholipase L2 (2-acylglycerophosphoethanolamine, n-C18:0) (LPLIPAL2E180), EC 3.1.1.5
   2-Acyl-sn-glycero-3-phosphoethanolamine (n-C18:0) + H2O => Sn-Glycero-3-phosphoethanolamine + H+ + Octadecanoate (n-C18:0)  (cytosol)
   Genes: WP_072536695.1

34. Glycerophosphodiester phosphodiesterase (Glycerophosphoethanolamine) (GPDDA2), EC 3.1.4.46
   Sn-Glycero-3-phosphoethanolamine + H2O => Ethanolamine + Glycerol 3-phosphate + H+  (cytosol)
   Genes: WP_072536676.1

35. Glycerol-3-phosphate acyltransferase (C18:0) (G3PAT180), EC 2.3.1.15
   Glycerol 3-phosphate + Octadecanoyl-ACP (n-C18:0ACP) => 1-octadecanoyl-sn-glycerol 3-phosphate + Acyl carrier protein  (cytosol)
   Genes: WP_072537421.1 or WP_072537681.1

36. 1-octadecanoyl-sn-glycerol 3-phosphate O-acyltransferase (n-C18:0) (AGPAT180), EC 2.3.1.51
   1-octadecanoyl-sn-glycerol 3-phosphate + Octadecanoyl-ACP (n-C18:0ACP) => Acyl carrier protein + 1,2-dioctadecanoyl-sn-glycerol 3-phosphate  (cytosol)

37. Glycerol-3-phosphate dehydrogenase (NAD) (G3PD1), EC 1.1.1.94
   Glycerol 3-phosphate + Nicotinamide adenine dinucleotide <=> Dihydroxyacetone phosphate + H+ + Nicotinamide adenine dinucleotide - reduced  (cytosol)
   Genes: WP_072536428.1 or WP_072537420.1

38. 2-acyl-glycerophospho-ethanolamine acyltransferase (n-C18:0) (2AGPEAT180), EC 2.3.1.40
   2-Acyl-sn-glycero-3-phosphoethanolamine (n-C18:0) + ATP + Octadecanoate (n-C18:0) => AMP + Phosphatidylethanolamine (dioctadecanoyl, n-C18:0) + Diphosphate  (cytosol)

39. Phosphatidylglycerol phosphate phosphatase (periplasm, n-C14:0) (PGPP120pp), EC 3.1.3.27
   H2O + Phosphatidylglycerophosphate (didodecanoyl, n-C12:0) => Phosphatidylglycerol (didodecanoyl, n-C12:0) + Phosphate  (periplasm)

40. Cardiolipin synthase (periplasmic, n-C12:0) (CLPNS120pp)
   2 Phosphatidylglycerol (didodecanoyl, n-C12:0) <=> Cardiolipin (tetradodecanoyl, n-C12:0) + Glycerol  (periplasm)

41. Cardiolipin hydrolase (periplasm, n-C12:0) (CLPNH120pp)
   Cardiolipin (tetradodecanoyl, n-C12:0) + H2O => H+ + 1,2-didodecanoyl-sn-glycerol 3-phosphate + Phosphatidylglycerol (didodecanoyl, n-C12:0)  (periplasm)

42. Phosphatidate phosphatase (periplasmic, n-C12:0) (PAPA120pp)
   H2O + 1,2-didodecanoyl-sn-glycerol 3-phosphate => 1,2-Diacyl-sn-glycerol (didodecanoyl, n-C12:0) + Phosphate  (periplasm)

43. Cardiolipin synthase (periplasmic, n-C14:0) (CLPNS140pp)
   2 Phosphatidylglycerol (ditetradecanoyl, n-C14:0) <=> Cardiolipin (tetratetradecanoyl, n-C14:0) + Glycerol  (periplasm)

44. Cardiolipin hydrolase (periplasm, n-C14:0) (CLPNH140pp)
   Cardiolipin (tetratetradecanoyl, n-C14:0) + H2O => H+ + 1,2-ditetradecanoyl-sn-glycerol 3-phosphate + Phosphatidylglycerol (ditetradecanoyl, n-C14:0)  (periplasm)

45. Phosphatidate phosphatase (periplasmic, n-C14:0) (PAPA140pp)
   H2O + 1,2-ditetradecanoyl-sn-glycerol 3-phosphate => 1,2-Diacyl-sn-glycerol (ditetradecanoyl, n-C14:0) + Phosphate  (periplasm)

46. Cardiolipin synthase (periplasmic, n-C16:0) (CLPNS160pp)
   2 Phosphatidylglycerol (dihexadecanoyl, n-C16:0) <=> Cardiolipin (tetrahexadecanoyl, n-C16:0) + Glycerol  (periplasm)

47. Cardiolipin hydrolase (periplasm, n-C16:0) (CLPNH160pp)
   Cardiolipin (tetrahexadecanoyl, n-C16:0) + H2O => H+ + 1,2-dihexadecanoyl-sn-glycerol 3-phosphate + Phosphatidylglycerol (dihexadecanoyl, n-C16:0)  (periplasm)

48. Phosphatidate phosphatase (periplasmic, n-C16:0) (PAPA160pp), EC 3.1.3.4
   H2O + 1,2-dihexadecanoyl-sn-glycerol 3-phosphate => 1,2-Diacyl-sn-glycerol (dihexadecanoyl, n-C16:0) + Phosphate  (periplasm)

49. Cardiolipin synthase (periplasmic, n-C16:1) (CLPNS161pp)
   2 Phosphatidylglycerol (dihexadec-9-enoyl, n-C16:1) <=> Cardiolipin (tetrahexadec-9-enoyl, n-C16:1) + Glycerol  (periplasm)

50. Cardiolipin hydrolase (periplasm, n-C16:1) (CLPNH161pp)
   Cardiolipin (tetrahexadec-9-enoyl, n-C16:1) + H2O => H+ + 1,2-dihexadec-9-enoyl-sn-glycerol 3-phosphate + Phosphatidylglycerol (dihexadec-9-enoyl, n-C16:1)  (periplasm)

51. Phosphatidate phosphatase (periplasmic, n-C16:1) (PAPA161pp)
   H2O + 1,2-dihexadec-9-enoyl-sn-glycerol 3-phosphate => 1,2-Diacyl-sn-glycerol (dihexadec-9-enoyl, n-C16:1) + Phosphate  (periplasm)

52. Cardiolipin synthase (periplasmic, n-C18:0) (CLPNS180pp)
   2 Phosphatidylglycerol (dioctadecanoyl, n-C18:0) <=> Cardiolipin (tetraoctadecanoyl, n-C18:0) + Glycerol  (periplasm)

53. Cardiolipin hydrolase (periplasm, n-C18:0) (CLPNH180pp)
   Cardiolipin (tetraoctadecanoyl, n-C18:0) + H2O => H+ + 1,2-dioctadecanoyl-sn-glycerol 3-phosphate + Phosphatidylglycerol (dioctadecanoyl, n-C18:0)  (periplasm)

54. Phosphatidate phosphatase (periplasmic, n-C18:0) (PAPA180pp)
   H2O + 1,2-dioctadecanoyl-sn-glycerol 3-phosphate => 1,2-Diacyl-sn-glycerol (dioctadecanoyl, n-C18:0) + Phosphate  (periplasm)

55. Cardiolipin synthase (periplasmic, n-C18:1) (CLPNS181pp)
   2 Phosphatidylglycerol (dioctadec-11-enoyl, n-C18:1) <=> Cardiolipin (tetraoctadec-11-enoyl, n-C18:1) + Glycerol  (periplasm)

56. Cardiolipin hydrolase (periplasm, n-C18:1) (CLPNH181pp)
   Cardiolipin (tetraoctadec-11-enoyl, n-C18:1) + H2O => H+ + 1,2-dioctadec-11-enoyl-sn-glycerol 3-phosphate + Phosphatidylglycerol (dioctadec-11-enoyl, n-C18:1)  (periplasm)

57. Phosphatidate phosphatase (periplasmic, n-C18:1) (PAPA181pp)
   H2O + 1,2-dioctadec-11-enoyl-sn-glycerol 3-phosphate => 1,2-Diacyl-sn-glycerol (dioctadec-11-enoyl, n-C18:1) + Phosphate  (periplasm)

58. Phosphatidylglycerol phosphate phosphatase (periplasm, n-C14:0) (PGPP140pp)
   H2O + Phosphatidylglycerophosphate (ditetradecanoyl, n-C14:0) => Phosphatidylglycerol (ditetradecanoyl, n-C14:0) + Phosphate  (periplasm)

59. Phosphatidylglycerol phosphate phosphatase (periplasm, n-C16:0) (PGPP160pp), EC 3.1.3.27
   H2O + Phosphatidylglycerophosphate (dihexadecanoyl, n-C16:0) => Phosphatidylglycerol (dihexadecanoyl, n-C16:0) + Phosphate  (periplasm)

60. Phosphatidylglycerol phosphate phosphatase (periplasm, n-C16:1) (PGPP161pp), EC 3.1.3.27
   H2O + Phosphatidylglycerophosphate (dihexadec-9-enoyl, n-C16:1) => Phosphatidylglycerol (dihexadec-9-enoyl, n-C16:1) + Phosphate  (periplasm)

61. Phosphatidylglycerol phosphate phosphatase (periplasm, n-C18:0) (PGPP180pp), EC 3.1.3.27
   H2O + Phosphatidylglycerophosphate (dioctadecanoyl, n-C18:0) => Phosphatidylglycerol (dioctadecanoyl, n-C18:0) + Phosphate  (periplasm)

62. Phosphatidylglycerol phosphate phosphatase (periplasm, n-C18:1) (PGPP181pp), EC 3.1.3.27
   H2O + Phosphatidylglycerophosphate (dioctadec-11-enoyl, n-C18:1) => Phosphatidylglycerol (dioctadec-11-enoyl, n-C18:1) + Phosphate  (periplasm)

63. Phospholipase A1 (phosphatidylethanolamine, n-C12:0) (periplasm) (PLIPA1E120pp)
   H2O + Phosphatidylethanolamine (didodecanoyl, n-C12:0) => 2-Acyl-sn-glycero-3-phosphoethanolamine (n-C12:0) + Dodecanoate (n-C12:0) + H+  (periplasm)

64. Phospholipase A1 (phosphatidylethanolamine, n-C14:0) (periplasm) (PLIPA1E140pp)
   H2O + Phosphatidylethanolamine (ditetradecanoyl, n-C14:0) => 2-Acyl-sn-glycero-3-phosphoethanolamine (n-C14:0) + H+ + Tetradecanoate (n-C14:0)  (periplasm)

65. Phospholipase A1 (phosphatidylethanolamine, n-C14:1) (periplasm) (PLIPA1E141pp)
   H2O + Phosphatidylethanolamine (ditetradec-7-enoyl, n-C14:1) => 2-Acyl-sn-glycero-3-phosphoethanolamine (n-C14:1) + H+ + Tetradecenoate (n-C14:1)  (periplasm)

66. Phospholipase A1 (phosphatidylethanolamine, n-C16:0) (periplasm) (PLIPA1E160pp), EC 3.1.1.32
   H2O + Phosphatidylethanolamine (dihexadecanoyl, n-C16:0) => 2-Acyl-sn-glycero-3-phosphoethanolamine (n-C16:0) + H+ + Hexadecanoate (n-C16:0)  (periplasm)

67. Phospholipase A1 (phosphatidylethanolamine, n-C16:1) (periplasm) (PLIPA1E161pp)
   H2O + Phosphatidylethanolamine (dihexadec-9enoyl, n-C16:1) => 2-Acyl-sn-glycero-3-phosphoethanolamine (n-C16:1) + H+ + Hexadecenoate (n-C16:1)  (periplasm)

68. Phospholipase A1 (phosphatidylethanolamine, n-C18:0) (periplasm) (PLIPA1E180pp), EC 3.1.1.32
   H2O + Phosphatidylethanolamine (dioctadecanoyl, n-C18:0) => 2-Acyl-sn-glycero-3-phosphoethanolamine (n-C18:0) + H+ + Octadecanoate (n-C18:0)  (periplasm)

69. Phospholipase A1 (phosphatidylethanolamine, n-C18:1) (periplasm) (PLIPA1E181pp)
   H2O + Phosphatidylethanolamine (dioctadec-11-enoyl, n-C18:1) => 2-Acyl-sn-glycero-3-phosphoethanolamine (n-C18:1) + H+ + Octadecenoate (n-C18:1)  (periplasm)